Pathway: Citrate cycle (TCA cycle) - Asaia bogorensis
KEGG pathway abg00020
Organism: Asaia bogorensis (Prokaryotes > Bacteria > Alphaproteobacteria > Asaia)
The steps and any description are KEGG's general ones. This genome's genes are matched to them by orthology.
Class: Metabolism > Carbohydrate metabolism

[Pyruvate oxidation, pyruvate => acetyl-CoA (module M00307, complete in this genome)]
Step 1: Pyruvate + Thiamin diphosphate => 2-(alpha-Hydroxyethyl)thiamine diphosphate. Pyruvate + Thiamin diphosphate <=> 2-(alpha-Hydroxyethyl)thiamine diphosphate + CO2 (R00014, EC 1.2.4.1). Catalysed by pyruvate dehydrogenase E1 component subunit alpha: Asbog_01242; pyruvate dehydrogenase E1 component subunit beta: Asbog_01243.
Step 2: 2-(alpha-Hydroxyethyl)thiamine diphosphate + Enzyme N6-(lipoyl)lysine <=> [Dihydrolipoyllysine-residue acetyltransferase] S-acetyldihydrolipoyllysine + Thiamin diphosphate (R03270, EC 1.2.4.1). Catalysed by pyruvate dehydrogenase E1 component subunit alpha: Asbog_01242; pyruvate dehydrogenase E1 component subunit beta: Asbog_01243.
Step 3: [Dihydrolipoyllysine-residue acetyltransferase] S-acetyldihydrolipoyllysine <=> Acetyl-CoA + Enzyme N6-(dihydrolipoyl)lysine. Acetyl-CoA + Enzyme N6-(dihydrolipoyl)lysine <=> CoA + [Dihydrolipoyllysine-residue acetyltransferase] S-acetyldihydrolipoyllysine (R02569, EC 2.3.1.12). Catalysed by pyruvate dehydrogenase E2 component (dihydrolipoyllysine-residue acetyltransferase): Asbog_01244.
* Alternative to steps 1-3: Pyruvate => Acetyl-CoA. Pyruvate + CoA + NAD+ <=> Acetyl-CoA + CO2 + NADH + H+ (R00209, EC 1.2.1.104). Catalysed by pyruvate dehydrogenase E1 component subunit alpha: Asbog_01242; pyruvate dehydrogenase E1 component subunit beta: Asbog_01243; dihydrolipoyl dehydrogenase: Asbog_00396, Asbog_01245; pyruvate dehydrogenase E2 component (dihydrolipoyllysine-residue acetyltransferase): Asbog_01244. Alternatively: 2 Reduced ferredoxin + Acetyl-CoA + CO2 + 2 H+ <=> 2 Oxidized ferredoxin + Pyruvate + CoA (R01196, EC 1.2.7.1). Catalysed by pyruvate-ferredoxin/flavodoxin oxidoreductase: Asbog_02373. Alternatively: Pyruvate + CoA + Oxidized flavodoxin <=> Acetyl-CoA + CO2 + Reduced flavodoxin (R10866, EC 1.2.8.1). Catalysed by pyruvate-ferredoxin/flavodoxin oxidoreductase: Asbog_02373.
Step 4: Enzyme N6-(dihydrolipoyl)lysine <=> Enzyme N6-(lipoyl)lysine. Enzyme N6-(dihydrolipoyl)lysine + NAD+ <=> Enzyme N6-(lipoyl)lysine + NADH + H+ (R07618, EC 1.8.1.4). Catalysed by dihydrolipoyl dehydrogenase: Asbog_00396, Asbog_01245.

[Citrate cycle, first carbon oxidation, oxaloacetate => 2-oxoglutarate (module M00010, complete in this genome)]
Step 1: Oxaloacetate + Acetyl-CoA <=> Citrate. Citrate + CoA <=> Acetyl-CoA + H2O + Oxaloacetate (R00351, EC 2.3.3.1). Catalysed by citrate synthase: Asbog_01662.
Step 2: Citrate <=> Isocitrate. Citrate <=> cis-Aconitate + H2O (R01325, EC 4.2.1.3). Catalysed by aconitate hydratase: Asbog_02090. Then: Isocitrate <=> cis-Aconitate + H2O (R01900, EC 4.2.1.3). Catalysed by aconitate hydratase: Asbog_02090. Alternatively: Citrate <=> Isocitrate (R01324, EC 4.2.1.3). Catalysed by aconitate hydratase: Asbog_02090.
Step 3: Isocitrate <=> 2-Oxoglutarate. Isocitrate + NAD+ <=> 2-Oxoglutarate + CO2 + NADH + H+ (R00709, EC 1.1.1.41). Catalysed by isocitrate dehydrogenase (NAD+): Asbog_01461.

[Citrate cycle (TCA cycle, Krebs cycle) (module M00009, partly present)]
Step 1: Acetyl-CoA + Oxaloacetate <=> Citrate. Reaction R00351 (Asbog_01662), as in step 1 of module M00010.
Step 2: Citrate <=> Isocitrate. Reaction R01325 (Asbog_02090), as in step 2 of module M00010. Then: Reaction R01900 (Asbog_02090), as in step 2 of module M00010. Alternatively: Reaction R01324 (Asbog_02090), as in step 2 of module M00010.
Step 3: Isocitrate <=> 2-Oxoglutarate. Reaction R00709 (Asbog_01461), as in step 3 of module M00010.
Step 4: 2-Oxoglutarate + Enzyme N6-(lipoyl)lysine => [Dihydrolipoyllysine-residue succinyltransferase] S-succinyldihydrolipoyllysine. 2-Oxoglutarate + Thiamin diphosphate <=> 3-Carboxy-1-hydroxypropyl-ThPP + CO2 (R00621, EC 1.2.4.2). Catalysed by 2-oxoglutarate dehydrogenase E1 component: Asbog_00398. Then: 3-Carboxy-1-hydroxypropyl-ThPP + Enzyme N6-(lipoyl)lysine <=> [Dihydrolipoyllysine-residue succinyltransferase] S-succinyldihydrolipoyllysine + Thiamin diphosphate (R03316, EC 1.2.4.2). Catalysed by 2-oxoglutarate dehydrogenase E1 component: Asbog_00398. Alternatively: 2-Oxoglutarate + Enzyme N6-(lipoyl)lysine <=> [Dihydrolipoyllysine-residue succinyltransferase] S-succinyldihydrolipoyllysine + CO2 (R01700, EC 1.2.4.2). Catalysed by 2-oxoglutarate dehydrogenase E1 component: Asbog_00398.
Step 5: [Dihydrolipoyllysine-residue succinyltransferase] S-succinyldihydrolipoyllysine <=> Succinyl-CoA + Enzyme N6-(dihydrolipoyl)lysine. Succinyl-CoA + Enzyme N6-(dihydrolipoyl)lysine <=> CoA + [Dihydrolipoyllysine-residue succinyltransferase] S-succinyldihydrolipoyllysine (R02570, EC 2.3.1.61). Catalysed by 2-oxoglutarate dehydrogenase E2 component (dihydrolipoamide succinyltransferase): sucB (Asbog_00395).
Step 6: Enzyme N6-(dihydrolipoyl)lysine <=> Enzyme N6-(lipoyl)lysine. Reaction R07618 (Asbog_00396, Asbog_01245), as in step 4 of module M00307.
Step 7: Succinyl-CoA <=> Succinate. Reaction R00405 or R00432 or R00727 or R10343. No gene is listed for this step.
Step 8: Succinate <=> Fumarate. Quinone + Succinate <=> Hydroquinone + Fumarate (R02164, EC 1.3.5.1). Catalysed by succinate dehydrogenase flavoprotein subunit: sdhA (Asbog_00369); succinate dehydrogenase iron-sulfur subunit: sdhB (Asbog_00368); succinate dehydrogenase cytochrome b subunit: Asbog_00371; succinate dehydrogenase membrane anchor subunit: Asbog_00370.
Step 9: Fumarate <=> (S)-Malate. (S)-Malate <=> Fumarate + H2O (R01082, EC 4.2.1.2). Catalysed by fumarate hydratase, class II: fumC (Asbog_02103).
Step 10: (S)-Malate => Oxaloacetate. (S)-Malate + Quinone <=> Oxaloacetate + Hydroquinone (R00361, EC 1.1.5.4). Catalysed by malate dehydrogenase (quinone): Asbog_01178.

[Modules complete in this genome]
* Citrate cycle, first carbon oxidation, oxaloacetate => 2-oxoglutarate (M00010)
* Pyruvate oxidation, pyruvate => acetyl-CoA (M00307)
